Microcystis aeruginosa LE3
==========================

Carbohydrate-active enzymes of this genome, by CAZy family (locus or protein name [GenBank protein]).
Taxonomy ID: 1194489
Lineage: cellular organisms; Bacteria; Bacillati; Cyanobacteriota/Melainabacteria group; Cyanobacteriota; Cyanophyceae; Oscillatoriophycideae; Chroococcales; Microcystaceae; Microcystis; Microcystis aeruginosa
Glycoside Hydrolases (GH) in 21 proteins; GlycosylTransferases (GT) in 80 proteins; Carbohydrate Esterases (CE) in 2 proteins; Carbohydrate-Binding Modules (CBM) in 5 proteins

GH3 (1): PJW00_19140 [WOB67646.1]
GH19 (4): PJW00_19520 [WOB67715.1]; PJW00_09230 [WOB70167.1]; PJW00_21665 [WOB68101.1]; PJW00_11470 [WOB70582.1]
GH23 (1): PJW00_02360 [WOB68915.1]
GH24 (1): PJW00_16635 [WOB67209.1]
GH38 (1): PJW00_11060 [WOB70505.1]
GH57 (3): PJW00_23200 [WOB68382.1]; PJW00_10135 [WOB70330.1]; PJW00_20605 [WOB67913.1]
GH73 (1): PJW00_09275 (fragment) [WOB70176.1]
GH77 (1): PJW00_22560 (MalQ) [WOB68267.1]
GH102 (1): PJW00_14375 [WOB66813.1]
GH116 (1): PJW00_18350 [WOB67507.1]
GH133 (1): PJW00_20940 [WOB67975.1]
GHnc (2): PJW00_11855 [WOB66358.1]; PJW00_09590 [WOB70229.1]
GT1 (1): PJW00_22135 [WOB68185.1]
GT2 (28): PJW00_09120 [WOB70147.1]; PJW00_19990 [WOB67805.1]; PJW00_17535 [WOB67367.1]; PJW00_08400 [WOB70025.1]; PJW00_04675 [WOB69352.1]; PJW00_05185 [WOB69443.1]; PJW00_15705 [WOB67053.1]; PJW00_15720 [WOB67056.1]; PJW00_15010 [WOB66931.1]; PJW00_05200 (HpsN) [WOB69446.1]; PJW00_17870 [WOB67420.1]; PJW00_06020 [WOB69597.1]; PJW00_20710 [WOB67930.1]; PJW00_02405 [WOB68923.1]; PJW00_12955 [WOB66555.1]; PJW00_06720 [WOB69726.1]; PJW00_15800 [WOB67068.1]; PJW00_21845 [WOB68133.1]; PJW00_10150 [WOB70333.1]; PJW00_13260 [WOB66610.1]; PJW00_03230 [WOB69083.1]; PJW00_09125 [WOB70148.1]; PJW00_05820 [WOB69559.1]; PJW00_02830 [WOB69005.1]; PJW00_06710 [WOB69724.1]; PJW00_15025 [WOB66934.1]; PJW00_13425 [WOB66637.1]; PJW00_05835 [WOB69562.1]
GT2+GTnc (1): PJW00_10510 [WOB70400.1]
GT4 (24): PJW00_12220 [WOB66419.1]; PJW00_13955 [WOB66737.1]; PJW00_03415 [WOB69117.1]; PJW00_18410 [WOB67519.1]; PJW00_06375 [WOB69665.1]; PJW00_07050 [WOB69784.1]; PJW00_07880 (fragment) [WOB69930.1]; PJW00_09100 [WOB70143.1]; PJW00_14560 [WOB66846.1]; PJW00_05825 [WOB69560.1]; PJW00_05990 [WOB69591.1]; PJW00_11020 [WOB70499.1]; PJW00_22550 [WOB68265.1]; PJW00_07915 [WOB69937.1]; PJW00_23245 [WOB68389.1]; PJW00_03545 [WOB69143.1]; PJW00_01570 (HpsP) [WOB68768.1]; PJW00_13950 [WOB66736.1]; PJW00_14905 [WOB66912.1]; PJW00_20010 [WOB67808.1]; PJW00_15015 [WOB66932.1]; PJW00_05205 (HpsO) [WOB69447.1]; PJW00_07045 [WOB69783.1]; PJW00_21505 [WOB68072.1]
GT5 (2): PJW00_08205 (GlgA) [WOB69989.1]; PJW00_20775 (GlgA) [WOB67942.1]
GT9 (1): PJW00_09930 [WOB70292.1]
GT19 (1): PJW00_07590 (LpxB) [WOB69876.1]
GT26 (1): PJW00_14585 [WOB70714.1]
GT28 (1): PJW00_09405 (MurG) [WOB70199.1]
GT35 (2): PJW00_19000 [WOB67619.1]; PJW00_03880 [WOB69205.1]
GT39 (1): PJW00_14635 [WOB66860.1]
GT41 (5): PJW00_23125 [WOB70788.1]; PJW00_14460 [WOB66827.1]; PJW00_17245 [WOB67315.1]; PJW00_17240 [WOB67314.1]; PJW00_17250 [WOB67316.1]
GT41+GT4 (1): PJW00_14455 [WOB66826.1]
GT51 (3): PJW00_12190 [WOB66414.1]; PJW00_07550 [WOB69868.1]; PJW00_06550 [WOB69698.1]
GT119 (2): PJW00_14545 (RodA) [WOB66843.1]; PJW00_04060 [WOB70643.1]
GT121 (1): PJW00_03275 [WOB69091.1]
GTnc (3): PJW00_02575 [WOB68956.1]; PJW00_19135 [WOB67645.1]; PJW00_08050 [WOB70670.1]
CE9 (1): PJW00_08750 (NagA) [WOB70082.1]
CE11 (1): PJW00_21220 (LpxC) [WOB68020.1]
CBM48+GH13 (3): PJW00_22345 (GlgB) [WOB68225.1]; PJW00_15560 (GlgX) [WOB67027.1]; PJW00_21670 (fragment) [WOB68102.1]
CBM50 (1): PJW00_08290 [WOB70004.1]
CBM50+CBM50 (1): PJW00_16020 [WOB67102.1]